Selenocysteinyl-tRNA(Sec) biosynthesis in Natronorubrum daqingense

Class: Aminoacyl-tRNA biosynthesis. Proteins placed by automatic annotation (unreviewed entries).

Sub-pathway: L-seryl-tRNA(Sec) from L-serine and tRNA(Sec)
Step 1 of 1: serine--tRNA ligase (EC 6.1.1.11). Genes: serS (SAMN05421809_3380, A0A1N7FPT1)
  tRNA(Ser) + L-serine + ATP = L-seryl-tRNA(Ser) + AMP + diphosphate + H(+) [RHEA:12292]
  tRNA(Sec) + L-serine + ATP = L-seryl-tRNA(Sec) + AMP + diphosphate + H(+) [RHEA:42580]
